1,4-dihydroxy-2-naphthoate biosynthesis in Cryobacterium lactosi

Class: Quinol/quinone metabolism. Proteins placed by automatic annotation (unreviewed entries).

Sub-pathway: 1,4-dihydroxy-2-naphthoate from chorismate
Step 2 of 7: 2-succinyl-5-enolpyruvyl-6-hydroxy-3-cyclohexene-1-carboxylic-acid synthase (EC 2.2.1.9). Genes: menD (E3T61_10585, A0A4R9BTZ3)
  isochorismate + 2-oxoglutarate + H(+) = 5-enolpyruvoyl-6-hydroxy-2-succinyl-cyclohex-3-ene-1-carboxylate + CO2 [RHEA:25593]
Step 4 of 7: o-succinylbenzoate synthase (EC 4.2.1.113). Genes: menC (E3T61_10535, A0A4R9BTD4)
  (1R,6R)-6-hydroxy-2-succinyl-cyclohexa-2,4-diene-1-carboxylate = 2-succinylbenzoate + H2O [RHEA:10196]
Step 6 of 7: 1,4-dihydroxy-2-naphthoyl-CoA synthase (EC 4.1.3.36). Genes: menB (E3T61_10560, A0A4R9BUX9)
  2-succinylbenzoyl-CoA + H(+) = 1,4-dihydroxy-2-naphthoyl-CoA + H2O [RHEA:26562]

Not placed at a step:
Other members. Genes: menC (E3T61_12780, A0A4V6QIW4)
